Menaquinone biosynthesis in Mesosutterella multiformis

Class: Quinol/quinone metabolism. Proteins placed by automatic annotation (unreviewed entries).

Sub-pathway: menaquinol from 1,4-dihydroxy-2-naphthoate
Step 1 of 2: 1,4-dihydroxy-2-naphthoate polyprenyltransferase (EC 2.5.1.74). Genes: menA (MESMUL_06260, A0A388SAD3)
  an all-trans-polyprenyl diphosphate + 1,4-dihydroxy-2-naphthoate + H(+) = a 2-demethylmenaquinol + CO2 + diphosphate [RHEA:26478]
Step 2 of 2: demethylmenaquinone methyltransferase (EC 2.1.1.163); 2-methoxy-6-polyprenyl-1,4-benzoquinol methylase (EC 2.1.1.201). Genes: ubiE (MESMUL_05970, A0A388SC80)
  a 2-demethylmenaquinol + S-adenosyl-L-methionine = a menaquinol + S-adenosyl-L-homocysteine + H(+) [RHEA:42640]
  a 2-methoxy-6-(all-trans-polyprenyl)benzene-1,4-diol + S-adenosyl-L-methionine = a 5-methoxy-2-methyl-3-(all-trans-polyprenyl)benzene-1,4-diol + S-adenosyl-L-homocysteine + H(+) [RHEA:28286]

Not placed at a step:
Member: 1,4-dihydroxy-2-naphthoyl-CoA synthase (EC 4.1.3.36). Genes: menB (MESMUL_02170, A0A388SB44)
  2-succinylbenzoyl-CoA + H(+) = 1,4-dihydroxy-2-naphthoyl-CoA + H2O [RHEA:26562]
